Enzyme: Kdm6b
Organism: Rattus norvegicus (translated from human by orthology)
Modification: demethylation

Substrates and sites (the sources may list a subunit or partner of the modifying enzyme):
Q6LED0: Lys28 [SIGNOR; PMID 24561908]